Nucleotide salvage pathway in Coprobacillus sp 8 2 54BFAA
Subsystem of AGORA2 Coprobacillus sp 8 2 54BFAA, a genome-scale metabolic model of Coprobacillus sp 8 2 54BFAA, version 2.01. It holds 4 reactions and 3 genes.

reaction | equation | compartment | EC | gene rule | PMID
ADPT: Adenine Phosphoribosyltransferase | Adenine + 5-Phospho-alpha-D-ribose 1-diphosphate => AMP + Diphosphate | cytosol | 2.4.2.7, 2.4.2.8 | HMPREF0978_RS07205 | -
GUAPRT: Guanine Phosphoribosyltransferase | Guanine + 5-Phospho-alpha-D-ribose 1-diphosphate => GMP + Diphosphate | cytosol | 2.4.2.22, 2.4.2.7, 2.4.2.8 | HMPREF0978_RS11575 | -
HXPRT: Hypoxanthine Phosphoribosyltransferase (Hypoxanthine) | Hypoxanthine + 5-Phospho-alpha-D-ribose 1-diphosphate => IMP + Diphosphate | cytosol | 2.4.2.8 | HMPREF0978_RS11575 | -
UPPRT: uracil phosphoribosyltransferase | 5-Phospho-alpha-D-ribose 1-diphosphate + uracil => Diphosphate + UMP | cytosol | 2.4.2.9 | HMPREF0978_RS12525 and unknown gene | -

Genes: HMPREF0978_RS07205, HMPREF0978_RS11575, HMPREF0978_RS12525